L-arginine biosynthesis in Sphingomonas glacialis

Class: Amino-acid biosynthesis. Proteins placed by automatic annotation (unreviewed entries).

Sub-pathway: N(2)-acetyl-L-ornithine from L-glutamate
Step 1 of 4: amino-acid N-acetyltransferase (EC 2.3.1.1); glutamate N-acetyltransferase (EC 2.3.1.35). Genes: argJ (EAH76_17905, A0A502FK15)
  L-glutamate + acetyl-CoA = N-acetyl-L-glutamate + CoA + H(+) [RHEA:24292]
  N(2)-acetyl-L-ornithine + L-glutamate = N-acetyl-L-glutamate + L-ornithine [RHEA:15349]
Step 2 of 4: acetylglutamate kinase (EC 2.7.2.8). Genes: argB (EAH76_13400, A0A502FV41)
  N-acetyl-L-glutamate + ATP = N-acetyl-L-glutamyl 5-phosphate + ADP [RHEA:14629]
Step 3 of 4: N-acetyl-gamma-glutamyl-phosphate reductase (EC 1.2.1.38). Genes: argC (EAH76_04220, A0A502FWW7)
  N-acetyl-L-glutamate 5-semialdehyde + phosphate + NADP(+) = N-acetyl-L-glutamyl 5-phosphate + NADPH + H(+) [RHEA:21588]
Step 4 of 4: acetylornithine transaminase (EC 2.6.1.11). Genes: argD (EAH76_09600, A0A502FZC3)
  N(2)-acetyl-L-ornithine + 2-oxoglutarate = N-acetyl-L-glutamate 5-semialdehyde + L-glutamate [RHEA:18049]

Sub-pathway: carbamoyl phosphate from bicarbonate
Step 1 of 1: carbamoyl-phosphate synthase (glutamine-hydrolyzing) (EC 6.3.5.5). Genes: carA (EAH76_19490, A0A502FIR2)
  hydrogencarbonate + L-glutamine + 2 ATP + H2O = carbamoyl phosphate + L-glutamate + 2 ADP + phosphate + 2 H(+) [RHEA:18633]
  L-glutamine + H2O = L-glutamate + NH4(+) [RHEA:15889]
Step 1 of 1: carbamoyl-phosphate synthase (glutamine-hydrolyzing) (EC 6.3.5.5); carbamoyl-phosphate synthase (ammonia) (EC 6.3.4.16). Genes: carB (EAH76_19505, A0A502FIG1)
  hydrogencarbonate + L-glutamine + 2 ATP + H2O = carbamoyl phosphate + L-glutamate + 2 ADP + phosphate + 2 H(+) [RHEA:18633]
  hydrogencarbonate + NH4(+) + 2 ATP = carbamoyl phosphate + 2 ADP + phosphate + 2 H(+) [RHEA:18029]

Sub-pathway: L-arginine from L-ornithine and carbamoyl phosphate
Step 2 of 3: argininosuccinate synthase (EC 6.3.4.5). Genes: argG (EAH76_20715, A0A502FFY4)
  L-citrulline + L-aspartate + ATP = 2-(N(omega)-L-arginino)succinate + AMP + diphosphate + H(+) [RHEA:10932]
Step 3 of 3: argininosuccinate lyase (EC 4.3.2.1). Genes: argH (EAH76_16740, A0A502FQE9)
  2-(N(omega)-L-arginino)succinate = fumarate + L-arginine [RHEA:24020]
